Protein lipoylation via endogenous pathway in Corallococcus llansteffanensis

Class: Protein modification. Proteins placed by automatic annotation (unreviewed entries).

Sub-pathway: protein N(6)-(lipoyl)lysine from octanoyl-[acyl-carrier-protein]
Step 1 of 2: lipoyl(octanoyl) transferase (EC 2.3.1.181). Genes: lipB (D7V93_31455, A0A3A8NZX2)
  octanoyl-[ACP] + L-lysyl-[protein] = N(6)-octanoyl-L-lysyl-[protein] + holo-[ACP] + H(+) [RHEA:17665]
Step 2 of 2: lipoyl synthase (EC 2.8.1.8). Genes: lipA (D7V93_39660, A0A3A8NA32)
  [[Fe-S] cluster scaffold protein carrying a second [4Fe-4S](2+) cluster] + N(6)-octanoyl-L-lysyl-[protein] + 2 oxidized [2Fe-2S]-[ferredoxin] + 2 S-adenosyl-L-methionine + 4 H(+) = [[Fe-S] cluster scaffold protein] + N(6)-[(R)-dihydrolipoyl]-L-lysyl-[protein] + 4 Fe(3+) + 2 hydrogen sulfide + 2 5'-deoxyadenosine + 2 L-methionine + 2 reduced [2Fe-2S]-[ferredoxin] [RHEA:16585]
